Riboflavin metabolism - Lichenihabitans sp. PAMC28606
KEGG pathway liz00740
Organism: Lichenihabitans sp. PAMC28606 (Prokaryotes > Bacteria > Alphaproteobacteria > Lichenihabitans)
Derived from the reference map by orthology, which does not show that the pathway is active here.
Class: Metabolism > Metabolism of cofactors and vitamins

Riboflavin biosynthesis, plants and bacteria, GTP => riboflavin/FMN/FAD (module M00125, partly present):
Step 1: GTP => 2,5-Diamino-6-(5-phospho-D-ribosylamino)pyrimidin-4(3H)-one. GTP + 4 H2O <=> Formate + 2,5-Diamino-6-(5-phospho-D-ribosylamino)pyrimidin-4(3H)-one + 2 Orthophosphate (R00425, EC 3.5.4.25). Catalysed by 3,4-dihydroxy 2-butanone 4-phosphate synthase / GTP cyclohydrolase II: ribB (LGH83_15835).
Step 2: 2,5-Diamino-6-(5-phospho-D-ribosylamino)pyrimidin-4(3H)-one => 5-Amino-6-(5'-phosphoribosylamino)uracil. 2,5-Diamino-6-(5-phospho-D-ribosylamino)pyrimidin-4(3H)-one + H2O <=> 5-Amino-6-(5'-phosphoribosylamino)uracil + Ammonia (R03459, EC 3.5.4.26). Catalysed by diaminohydroxyphosphoribosylaminopyrimidine deaminase / 5-amino-6-(5-phosphoribosylamino)uracil reductase: ribD (LGH83_03130).
Step 3: 5-Amino-6-(5'-phosphoribosylamino)uracil => 5-Amino-6-(5'-phospho-D-ribitylamino)uracil. 5-Amino-6-(5'-phospho-D-ribitylamino)uracil + NADP+ <=> 5-Amino-6-(5'-phosphoribosylamino)uracil + NADPH + H+ (R03458, EC 1.1.1.193). Catalysed by diaminohydroxyphosphoribosylaminopyrimidine deaminase / 5-amino-6-(5-phosphoribosylamino)uracil reductase: ribD.
Step 4: 5-Amino-6-(5'-phospho-D-ribitylamino)uracil => 5-Amino-6-(1-D-ribitylamino)uracil. Reaction R07280. No gene is listed for this step.
Step 5: New starting compound: D-Ribulose 5-phosphate => L-3,4-Dihydroxybutan-2-one 4-phosphate. D-Ribulose 5-phosphate <=> L-3,4-Dihydroxybutan-2-one 4-phosphate + Formate (R07281, EC 4.1.99.12). Catalysed by 3,4-dihydroxy 2-butanone 4-phosphate synthase / GTP cyclohydrolase II: ribB.
Step 6: 5-Amino-6-(1-D-ribitylamino)uracil + L-3,4-Dihydroxybutan-2-one 4-phosphate => 6,7-Dimethyl-8-(D-ribityl)lumazine. 5-Amino-6-(1-D-ribitylamino)uracil + L-3,4-Dihydroxybutan-2-one 4-phosphate <=> 6,7-Dimethyl-8-(D-ribityl)lumazine + 2 H2O + Orthophosphate (R04457, EC 2.5.1.78). Catalysed by 6,7-dimethyl-8-ribityllumazine synthase: ribH (LGH83_03120).
Step 7: 6,7-Dimethyl-8-(D-ribityl)lumazine => Riboflavin. 2 6,7-Dimethyl-8-(D-ribityl)lumazine <=> Riboflavin + 5-Amino-6-(1-D-ribitylamino)uracil (R00066, EC 2.5.1.9). Catalysed by riboflavin synthase: LGH83_03125.
Step 8: Riboflavin => FMN. ATP + Riboflavin <=> ADP + FMN (R00549, EC 2.7.1.26). Catalysed by riboflavin kinase / FMN adenylyltransferase: LGH83_01445.
Step 9: FMN => FAD. ATP + FMN <=> Diphosphate + FAD (R00161, EC 2.7.7.2). Catalysed by riboflavin kinase / FMN adenylyltransferase: LGH83_01445.

Further reactions:
  FMN => Riboflavin. FMN + H2O <=> Riboflavin + Orthophosphate (R00548, EC 3.1.3.2). Catalysed by acid phosphatase (class A): LGH83_06095.
  Reduced FMN => Dimethylbenzimidazole. Reduced FMN + Oxygen <=> Dimethylbenzimidazole + D-Erythrose 4-phosphate + H2O (R09083, EC 1.13.11.79). Catalysed by 5,6-dimethylbenzimidazole synthase: bluB (LGH83_07435).
  Prenol => Dimethylallyl phosphate. Prenol + ATP <=> Dimethylallyl phosphate + ADP (R12897, EC 2.7.1.-). Catalysed by hydroxyethylthiazole kinase: thiM (LGH83_02105).

Compounds on the reference map, across all species:
FAD; GTP; FMN; D-Ribulose 5-phosphate; Dimethylallyl diphosphate; Riboflavin; Ribitol; Reduced riboflavin; 5-Amino-6-(5'-phosphoribosylamino)uracil; 2,5-Diamino-6-(5-phospho-D-ribosylamino)pyrimidin-4(3H)-one; FADH2; Prenol; Lumichrome; Reduced FMN; Dimethylbenzimidazole; 6,7-Dimethyl-8-(D-ribityl)lumazine; 5-Amino-6-(5'-phospho-D-ribitylamino)uracil; 5-Amino-6-(1-D-ribitylamino)uracil; 7-Hydroxy-6-methyl-8-ribityllumazine; L-3,4-Dihydroxybutan-2-one 4-phosphate; 2-Amino-5-formylamino-6-(5-phospho-D-ribosylamino)pyrimidin-4(3H)-one; 2,5-Diamino-6-(5-phospho-D-ribitylamino)pyrimidin-4(3H)-one; Dimethylallyl phosphate; Prenylated FMNH2

Related pathways:
  Pentose phosphate pathway; Pentose and glucuronate interconversions; Purine metabolism; Porphyrin metabolism; Terpenoid backbone biosynthesis
